Organism: Aspergillus homomorphus CBS 101889. Proteins placed by automatic annotation (unreviewed entries).

Sub-pathway: malonyl-CoA from acetyl-CoA
Step 1 of 1: biotin carboxylase (EC 6.3.4.14); acetyl-CoA carboxylase (EC 6.4.1.2). Genes: BO97DRAFT_239933 (A0A395I5S4)
  N(6)-biotinyl-L-lysyl-[protein] + hydrogencarbonate + ATP = N(6)-carboxybiotinyl-L-lysyl-[protein] + ADP + phosphate + H(+) [RHEA:13501]
  hydrogencarbonate + acetyl-CoA + ATP = malonyl-CoA + ADP + phosphate + H(+) [RHEA:11308]

Pathway: malonyl-CoA biosynthesis (lipid metabolism) in Aspergillus homomorphus CBS 101889.
